Organism: Pyrobaculum arsenaticum. Proteins placed by automatic annotation (unreviewed entries).

Sub-pathway: sirohydrochlorin from precorrin-2
Step 1 of 1: precorrin-2 dehydrogenase (EC 1.3.1.76). Genes: HC235_09265 (A0A7L4PBP1)
  precorrin-2 + NAD(+) = sirohydrochlorin + NADH + 2 H(+) [RHEA:15613]

Pathway: siroheme biosynthesis (porphyrin-containing compound metabolism) in Pyrobaculum arsenaticum.
